AGORA2 Granulicatella adiacens ATCC 49175: CoA synthesis
Organism: Granulicatella adiacens ATCC 49175
9 reactions and 8 genes.
Reactions are grouped by the subsystem they have in other AGORA2 strains.

- apoprotein + CoA -> acyl carrier protein + H+ + adenosine 3,5-bismonophosphate(4-) in the cytoplasm. acyl-carrier protein synthase (EC 2.7.8.7), encoded by g.2710.peg.796.
- 2-Dehydropantoate + H+ + NADPH -> NADP+ + (R)-Pantoate in the cytoplasm. 2-dehydropantoate 2-reductase (EC 1.1.1.169), encoded by 638301.3.1446.peg or 638301.3.749.peg.
- ATP + (R)-Pantothenate -> D-4-Phosphopantothenate + ADP + H+ in the cytoplasm. Pantothenate Kinase (EC 2.7.1.33), encoded by 638301.3.1688_7.peg.
- D-4-Phosphopantothenate + ATP + L-cysteine -> N-((R)-4-Phosphopantothenoyl)-L-cysteine + AMP + H+ + Diphosphate in the cytoplasm. Phosphopantothenate-Cysteine Ligase (EC 6.3.2.-, 6.3.2.5), encoded by 638301.3.peg.1132.
- N-((R)-4-Phosphopantothenoyl)-L-cysteine + H+ -> CO2 + Pantetheine 4-phosphate in the cytoplasm. Phosphopantothenoylcysteine Decarboxylase (EC 4.1.1.36), encoded by 638301.3.1132.peg.
- ATP + H+ + Pantetheine 4-phosphate -> Dephospho-CoA + Diphosphate in the cytoplasm. Phosphopantetheine Adenylyltransferase (Ec 2.7.7.3), encoded by 638301.3.1386_15.peg.
- ATP + Dephospho-CoA -> ADP + CoA + H+ in the cytoplasm. Dephospho Coenzyme A Kinase (EC 2.7.1.24), encoded by 638301.3.1143_12.peg.
- ATP + pantetheine <-> ADP + H+ + Pantetheine 4-phosphate in the cytoplasm. ATP:Pantothenate 4-Phosphotransferase (EC 2.7.1.33), encoded by 638301.3.1688_7.peg.
- D-4-Phosphopantothenate + CTP + L-cysteine -> N-((R)-4-Phosphopantothenoyl)-L-cysteine + CMP + H+ + Diphosphate in the cytoplasm. (R)-4-Phosphopantothenate:L-Cysteine Ligase Ec:6.3.2.5, encoded by 638301.3.1132.peg.